dicranin biosynthesis in Dictyota dichotoma
Subsystem of 16bestgem Dictyota dichotoma MALE, a genome-scale metabolic model of Dictyota dichotoma. It holds 4 reactions and 3 genes.

1. RXN-11680
   a [glycerolipid]-linoleate + dioxygen + 2 a ferrocytochrome b5 + 2 H+ -> a [glycerolipid]-γ-linolenate + 2 a ferricytochrome b5 + 2 H2O  (cytosol)
   Genes: (D_dichotoma_M_contig219_7270_1) or (D_dichotoma_M_contig516_15588_1) or (D_dichotoma_M_contig317_10944_1)

2. RXN-11681
   a [glycerolipid]-γ-linolenate + dioxygen + 2 a ferrocytochrome b5 + 2 H+ -> a [glycerolipid]-((9Z,12Z)-octadecadien-6-ynoate + 2 H2O + 2 a ferricytochrome b5  (cytosol)
   Genes: (D_dichotoma_M_contig516_15588_1) or (D_dichotoma_M_contig317_10944_1) or (D_dichotoma_M_contig219_7270_1)

3. α-linolenate Δ6-desaturase
   a [glycerolipid]-α-linolenate + dioxygen + 2 a ferrocytochrome b5 + 2 H+ -> a [glycerolipid]-stearidonate + 2 a ferricytochrome b5 + 2 H2O  (cytosol)
   Genes: (D_dichotoma_M_contig516_15588_1) or (D_dichotoma_M_contig317_10944_1) or (D_dichotoma_M_contig219_7270_1)

4. RXN-11682
   a [glycerolipid]-stearidonate + 2 a ferrocytochrome b5 + dioxygen + 2 H+ -> a [glycerolipid]-dicranin + 2 a ferricytochrome b5 + 2 H2O  (cytosol)
   Genes: (D_dichotoma_M_contig516_15588_1) or (D_dichotoma_M_contig317_10944_1) or (D_dichotoma_M_contig219_7270_1)

Genes: D_dichotoma_M_contig219_7270_1, D_dichotoma_M_contig516_15588_1, D_dichotoma_M_contig317_10944_1